MapMan bin: Protein translocation > chloroplast > outer envelope insertion system
Species: Chara braunii
Database: MapMan bin assignment (PLAZA 5.0)
Identifier: 23.1.1
Parent bin: Protein translocation > chloroplast
Child terms with annotated genes: Protein translocation > chloroplast > outer envelope insertion system > chaperone (AKR2) (1)

Protein translocation > chloroplast > outer envelope insertion system > chaperone (AKR2) (1):
CBR_g37530
